Organism: Glycine max
Source: MapMan bin assignment (MapMan store resource 533)

Genes assigned to this bin (1):
- LOC100796423 (NADH dehydrogenase (ubiquinone) complex I, assembly factor 6)

MapMan bin: Cellular respiration > oxidative phosphorylation > NADH dehydrogenase complex > assembly > assembly factor (NDUFAF6)
Identifier: 2.4.1.5.7
Parent bin: Cellular respiration > oxidative phosphorylation > NADH dehydrogenase complex > assembly
